# Melanogenesis - Bucephala clangula (common goldeneye)
KEGG pathway bcla04916
Organism: Bucephala clangula (common goldeneye) (Eukaryotes > Animals > Birds > Anseriformes)
Derived from the reference map by orthology, which does not show that the pathway is active here.
Only part of this genome's gene assignments is listed here.
Class: Organismal Systems > Endocrine system

Interactions and regulation (reference wiring, genes placed by orthology)
* Key: -> activation, -| inhibition, => induced expression, =| repressed expression, --- binding, -+- dissociation, ..> indirect effect, -/- lost interaction, ... state change.
* GNAS -> ADCY1 group (ADCY1, ADCY2, ADCY5, LOC308440628)
* WNT2 group (WNT2, WNT2B, WNT4, WNT5B, WNT5A, WNT10A, WNT11, WNT16, WNT1, LOC308443846, LOC308448737) -> FZD2 group (FZD2, FZD3, FZD4, FZD8, FZD5, FZD6, FZD1, FZD7, FZD10, FZD9) (phosphorylation)
* FZD2 group -> LOC308455252 (phosphorylation)
* LOC308455252 -> DVL3/DVL1 (phosphorylation)
* DVL3/DVL1 -| GSK3B
* GSK3B -| CTNNB1 (phosphorylation)
* CTNNB1 -> TCF7
* TCF7 => MITF
* PRKACB -> the complex of EP300/CREBBP + CREB1 group (CREB1, CREB3L2, CREB3L1, CREB3L3) (phosphorylation)
* the complex of EP300/CREBBP + CREB1 group => MITF
* NRAS -> RAF1
* RAF1 -> MAP2K2 (phosphorylation)
* MAP2K2 -> MAPK1 (phosphorylation)
* MAPK1 -> MITF (phosphorylation)
* MITF => TYRP1; DCT
* GNAI1/GNAI2/GNAI3 -> PLCB2/PLCB4/PLCB1
* PLCB2/PLCB4/PLCB1 is linked to CALM1 group (CALM1, CALML4, CALM2, CALM3, LOC308442506) via Calcium cation
* PLCB2/PLCB4/PLCB1 is linked to PRKCA/PRKCB via Diacylglycerol
* CALM1 group -> CAMK2D/CAMK2G/CAMK2A
* PRKCA/PRKCB ..> PRKACB

Genes
* WNT2 (308442005): wingless-type MMTV integration site family, member 2 [K00182]
* WNT2B (308452655): wingless-type MMTV integration site family, member 2 [K00182]
* LOC308443846 (308443846): wingless-type MMTV integration site family, member 4 [K00408]
* WNT4 (308451971): wingless-type MMTV integration site family, member 4 [K00408]
* WNT5B (308442125): wingless-type MMTV integration site family, member 5 [K00444]
* WNT5A (308447855): wingless-type MMTV integration site family, member 5 [K00444]
* TYRP1 (308455096): tyrosinase-related protein 1 [K00506; EC 1.14.18.-]
* WNT10A (308445593): wingless-type MMTV integration site family, member 10 [K01357]
* WNT11 (308442123): wingless-type MMTV integration site family, member 11 [K01384]
* LOC308448737 (308448737): wingless-type MMTV integration site family, member 11 [K01384]
* WNT16 (308442417): wingless-type MMTV integration site family, member 16 [K01558]
* DCT (308447695): dopachrome tautomerase [K01827; EC 5.3.3.12]
* CTNNB1 (308443662): catenin beta 1 [K02105]
* LOC308442506 (308442506): calmodulin [K02183]
* CALM1 (308445000): calmodulin [K02183]
* CALML4 (308447925): calmodulin [K02183]
* CALM2 (308453207): calmodulin [K02183]
* CALM3 (308454557): calmodulin [K02183]
* FZD2 (308453001): frizzled 2 [K02235]
* FZD3 (308455278): frizzled 3 [K02329]
* DVL3 (308447195): segment polarity protein dishevelled [K02353]
* DVL1 (308452061): segment polarity protein dishevelled [K02353]
* FZD4 (308456974): frizzled 4 [K02354]
* FZD8 (308443449): frizzled 5/8 [K02375]
* FZD5 (308445506): frizzled 5/8 [K02375]
* FZD6 (308441474): frizzled 6 [K02376]
* FZD1 (308443582): frizzled 1/7 [K02432]
* FZD7 (308445323): frizzled 1/7 [K02432]
* TCF7 (308449165): transcription factor 7 [K02620]
* PRKCA (308450791): classical protein kinase C alpha type [K02677; EC 2.7.11.13]
* FZD10 (308450484): frizzled 9/10 [K02842]
* FZD9 (308451583): frizzled 9/10 [K02842]
* GSK3B (308448259): glycogen synthase kinase 3 beta [K03083; EC 2.7.11.26]
* WNT1 (308453890): wingless-type MMTV integration site family, member 1 [K03209]
* PRKACB (308446870): protein kinase A [K04345; EC 2.7.11.11]
* RAF1 (308447770): RAF proto-oncogene serine/threonine-protein kinase [K04366; EC 2.7.11.1]
* MAP2K2 (308453367): mitogen-activated protein kinase kinase 2 [K04369; EC 2.7.12.2]
* MAPK1 (308450665): mitogen-activated protein kinase 1/3 [K04371; EC 2.7.11.24]
* EP300 (308441923): E1A/CREB-binding protein [K04498; EC 2.3.1.48]
* CREBBP (308449666): E1A/CREB-binding protein [K04498; EC 2.3.1.48]
* CAMK2D (308443291): calcium/calmodulin-dependent protein kinase (CaM kinase) II [K04515; EC 2.7.11.17]
* CAMK2G (308446294): calcium/calmodulin-dependent protein kinase (CaM kinase) II [K04515; EC 2.7.11.17]
* CAMK2A (308449334): calcium/calmodulin-dependent protein kinase (CaM kinase) II [K04515; EC 2.7.11.17]
* GNAI1 (308441776): guanine nucleotide-binding protein G(i) subunit alpha [K04630]
* GNAI2 (308447650): guanine nucleotide-binding protein G(i) subunit alpha [K04630]
* GNAI3 (308452670): guanine nucleotide-binding protein G(i) subunit alpha [K04630]
* GNAS (308450296): guanine nucleotide-binding protein G(s) subunit alpha [K04632]
* LOC308455252 (308455252): guanine nucleotide-binding protein G(q) subunit alpha [K04634]
* POMC (308456879): proopiomelanocortin [K05228]
* KITLG (308442400): KIT ligand [K05461]
* PLCB2 (308445179): phosphatidylinositol phospholipase C, beta [K05858; EC 3.1.4.11]
* PLCB4 (308452901): phosphatidylinositol phospholipase C, beta [K05858; EC 3.1.4.11]
* PLCB1 (308457239): phosphatidylinositol phospholipase C, beta [K05858; EC 3.1.4.11]
* CREB1 (308445252): cyclic AMP-responsive element-binding protein 1 [K05870]
* NRAS (308452780): GTPase NRas [K07828]
* ADCY1 (308444049): adenylate cyclase 1 [K08041; EC 4.6.1.1]
* ADCY2 (308441224): adenylate cyclase 2 [K08042; EC 4.6.1.1]
* LOC308440628 (308440628): adenylate cyclase 3 [K08043; EC 4.6.1.1]
* ADCY5 (308445796): adenylate cyclase 5 [K08045; EC 4.6.1.1]
* CREB3L2 (308442377): cyclic AMP-responsive element-binding protein 3 [K09048]
* CREB3L1 (308444753): cyclic AMP-responsive element-binding protein 3 [K09048]
* CREB3L3 (308453347): cyclic AMP-responsive element-binding protein 3 [K09048]
* MITF (308447791): microphthalmia-associated transcription factor [K09455]
* PRKCB (308449871): classical protein kinase C beta type [K19662; EC 2.7.11.13]
